Organism: Pseudomonas fluorescens SBW25
Source: PFLU216595Cyc 22.5 (computationally predicted pathway/genome database)

Reaction steps:
1. GTP + H2O => H+ + formate + 7,8-dihydroneopterin 3'-triphosphate (EC 3.5.4.16)
   enzyme: GTP cyclohydrolase I FolE, encoded by folE (PFLU_RS25310), folE (PFLU_RS21315)
   enzyme: GTP cyclohydrolase I FolE2, encoded by PFLU_RS29970
2. 7,8-dihydroneopterin 3'-triphosphate => 7,8-dihydromonapterin triphosphate (EC 5.1.99.7)
   enzyme: dihydroneopterin triphosphate 2'-epimerase, encoded by PFLU_RS25315
3. 7,8-dihydromonapterin triphosphate + 3 H2O => 2 H+ + 7,8-dihydromonapterin + 3 phosphate
   no enzyme is linked to this step in the database
4. H+ + 7,8-dihydromonapterin + NADPH => 5,6,7,8-tetrahydromonapterin + NADP+ (EC 1.5.1.50)
   enzyme: dihydromonapterin reductase, encoded by PFLU_RS25305

Genes (4): folE, PFLU_RS29970, PFLU_RS25315, PFLU_RS25305

Pathway name: tetrahydromonapterin biosynthesis

Identifier: PWY0-1433
Pathway class: Cofactor, Prosthetic Group, Electron Carrier, and Vitamin Biosynthesis
Evidence: computational
